Carbohydrate-active enzymes of one genome, by CAZy family (locus or protein name [GenBank protein]).
Glycoside Hydrolases (GH) in 94 proteins; GlycosylTransferases (GT) in 50 proteins; Polysaccharide Lyases (PL) in 7 proteins; Carbohydrate Esterases (CE) in 6 proteins; Auxiliary Activitys (AA) in 1 proteins; Carbohydrate-Binding Modules (CBM) in 19 proteins

GH1
  LLZ89_15950 [UIU15742.1]
  LLZ89_17765 [UIU16072.1]
  LLZ89_03010 [UIU18608.1]
  LLZ89_01670 [UIU18366.1]
  LLZ89_04560 (BglA) [UIU18895.1]
  LLZ89_02925 [UIU18591.1]
  LLZ89_00275 (AscB) [UIU18114.1]
  LLZ89_24850 [UIU17386.1]
  LLZ89_03940 [UIU18784.1]
GH2
  LLZ89_24315 [UIU17287.1]
  LLZ89_05435 (EbgA) [UIU19055.1]
GH3
  LLZ89_19870 (NagZ) [UIU16456.1]
  LLZ89_21245 [UIU16717.1]
  LLZ89_00235 (BglX) [UIU18106.1]
  LLZ89_26390 [UIU17663.1]
GH4
  LLZ89_20760 [UIU16626.1]
  LLZ89_18995 [UIU16299.1]
  LLZ89_21455 [UIU16757.1]
  LLZ89_28040 [UIU17952.1]
  LLZ89_08225 [UIU19574.1]
  LLZ89_08605 [UIU19642.1]
  LLZ89_11630 [UIU20196.1]
GH5+CBM35
  LLZ89_03015 [UIU20696.1]
GH8
  LLZ89_07560 [UIU19449.1]
  LLZ89_07500 (BcsZ) [UIU19438.1]
GH13
  LLZ89_23230 (TreY) [UIU17087.1]
  LLZ89_25100 [UIU17432.1]
  LLZ89_07780 [UIU19490.1]
  LLZ89_27440 (AmyA) [UIU17849.1]
  LLZ89_11640 (TreC) [UIU20198.1]
  LLZ89_25130 [UIU17438.1]
GH18
  LLZ89_20545 [UIU16584.1]
GH18+CBM5
  LLZ89_12820 [UIU20414.1]
GH19
  LLZ89_20340 [UIU16545.1]
GH19+CBM73
  LLZ89_13855 [UIU20611.1]
GH23
  LLZ89_26935 [UIU17764.1]
  LLZ89_04945 (MltC) [UIU20716.1]
  LLZ89_01990 (MltF) [UIU18427.1]
  LLZ89_26410 (EmtA) [UIU17667.1]
  LLZ89_12670 (SltY) [UIU20386.1]
  LLZ89_10715 [UIU20020.1]
GH23+CBM50+CBM50
  LLZ89_13995 (MltD) [UIU20631.1]
GH24
  LLZ89_07440 [UIU19426.1]
  LLZ89_27025 [UIU17782.1]
GH28
  LLZ89_15855 [UIU15724.1]
  LLZ89_01690 [UIU18370.1]
GH31
  LLZ89_17790 [UIU16077.1]
  LLZ89_08275 (YicI) [UIU19584.1]
GH32
  LLZ89_16200 [UIU15790.1]
  LLZ89_15975 [UIU15747.1]
  LLZ89_04030 [UIU18798.1]
  LLZ89_09320 [UIU19777.1]
GH33
  LLZ89_24160 [UIU17258.1]
GH36
  LLZ89_05745 [UIU19112.1]
  LLZ89_09225 [UIU19759.1]
GH37
  LLZ89_26405 [UIU17666.1]
  LLZ89_07430 [UIU19424.1]
GH42
  LLZ89_15450 [UIU15646.1]
  LLZ89_11440 [UIU20159.1]
GH43
  LLZ89_13355 [UIU20518.1]
GH43+CBM91
  LLZ89_21635 [UIU16791.1]
  LLZ89_05070 [UIU18987.1]
  LLZ89_05545 [UIU19075.1]
GH53
  LLZ89_15445 [UIU15645.1]
GH63
  LLZ89_05460 (YgjK) [UIU19060.1]
GH77
  LLZ89_06910 (MalQ) [UIU19327.1]
GH78
  LLZ89_22735 [UIU16996.1]
GH88
  LLZ89_18890 [UIU16279.1]
GH91
  LLZ89_09325 [UIU19778.1]
GH94
  LLZ89_14490 (fragment) [UIU20789.1]
GH102
  LLZ89_03590 (MltA) [UIU18717.1]
GH103
  LLZ89_02845 (MltB) [UIU18575.1]
GH105
  LLZ89_27250 [UIU17822.1]
  LLZ89_01700 [UIU18371.1]
GH108
  LLZ89_18015 [UIU16118.1]
  LLZ89_20975 [UIU16666.1]
  LLZ89_21850 [UIU16832.1]
  LLZ89_12810 [UIU20412.1]
GH127
  LLZ89_07850 [UIU19502.1]
GH172
  LLZ89_16195 [UIU15789.1]
GH186
  LLZ89_19650 (MdoG) [UIU16417.1]
  LLZ89_22430 [UIU16940.1]
GHnc
  LLZ89_21395 [UIU16745.1]
  LLZ89_18160 (fragment) [UIU16146.1]
  LLZ89_27770 [UIU17904.1]
  LLZ89_25420 [UIU17490.1]
  LLZ89_07775 [UIU19489.1]
  LLZ89_19820 (YceG) [UIU16447.1]
GT2
  LLZ89_19655 (MdoH) [UIU16418.1]
  LLZ89_14145 [UIU20659.1]
  LLZ89_28385 [UIU18016.1]
  LLZ89_07580 (BcsA) [UIU19452.1]
  LLZ89_08040 [UIU19538.1]
  LLZ89_07215 (ArnC) [UIU19384.1]
  LLZ89_28320 [UIU18004.1]
  LLZ89_08050 [UIU19540.1]
  LLZ89_07970 [UIU19525.1]
  LLZ89_07515 (BcsA) [UIU19441.1]
  LLZ89_28330 [UIU18006.1]
  LLZ89_27520 [UIU17864.1]
GT4
  LLZ89_18810 [UIU16266.1]
  LLZ89_28410 [UIU18021.1]
  LLZ89_28415 (fragment) [UIU20926.1]
  LLZ89_14135 [UIU20657.1]
  LLZ89_08035 [UIU19537.1]
  LLZ89_28325 [UIU18005.1]
  LLZ89_14140 [UIU20658.1]
  LLZ89_28425 [UIU18023.1]
  LLZ89_08030 [UIU19536.1]
GT4+GT2
  LLZ89_10990 [UIU20075.1]
GT5
  LLZ89_06950 (GlgA) [UIU19335.1]
GT9
  LLZ89_20210 [UIU16520.1]
  LLZ89_07995 (RfaC) [UIU19530.1]
  LLZ89_08015 [UIU19533.1]
  LLZ89_07990 (RfaF) [UIU19529.1]
  LLZ89_08025 (RfaQ) [UIU19535.1]
GT19
  LLZ89_13830 (LpxB) [UIU20607.1]
GT20
  LLZ89_27270 (OtsA) [UIU17826.1]
GT26
  LLZ89_09800 (RffM) [UIU19862.1]
GT28
  LLZ89_13255 (MurG) [UIU20498.1]
GT30
  LLZ89_08045 (WaaA) [UIU19539.1]
GT35
  LLZ89_06945 (GlgP) [UIU19334.1]
  LLZ89_06915 (MalP) [UIU19328.1]
GT51
  LLZ89_06075 (MtgA) [UIU19175.1]
  LLZ89_13665 (MrcB) [UIU20576.1]
  LLZ89_06875 (MrcA) [UIU19320.1]
  LLZ89_01825 (PbpC) [UIU18395.1]
GT56
  LLZ89_09790 [UIU19860.1]
GT73
  LLZ89_08000 [UIU19531.1]
GT83
  LLZ89_07200 (ArnT) [UIU19381.1]
GT111+GT8
  LLZ89_28340 [UIU18008.1]
GT119
  LLZ89_13250 (FtsW) [UIU20497.1]
  LLZ89_16765 (MrdB) [UIU15894.1]
GT120
  LLZ89_09795 (WzyE) [UIU19861.1]
GT121
  LLZ89_08005 [UIU19532.1]
  LLZ89_01780 [UIU18386.1]
PL2
  LLZ89_19325 [UIU16355.1]
PL9
  LLZ89_08870 [UIU19693.1]
PL17
  LLZ89_26550 [UIU17689.1]
PL22
  LLZ89_04020 [UIU20703.1]
  LLZ89_04060 [UIU18803.1]
PL38
  LLZ89_26545 [UIU17688.1]
  LLZ89_26520 [UIU20906.1]
CE4
  LLZ89_19265 (PuuE) [UIU16345.1]
CE8
  LLZ89_17465 [UIU16015.1]
  LLZ89_22570 [UIU16965.1]
CE9
  LLZ89_16930 (NagA) [UIU15919.1]
  LLZ89_05730 (NagA) [UIU19109.1]
CE11
  LLZ89_13285 (LpxC) [UIU20504.1]
AA10+CBM73
  LLZ89_11670 (GbpA) [UIU20203.1]
CBM34+GH13
  LLZ89_15010 (MalZ) [UIU20798.1]
CBM41+CBM48+GH13
  LLZ89_13650 (PulA) [UIU20573.1]
CBM48+GH13
  LLZ89_23225 (TreZ) [UIU17086.1]
  LLZ89_23235 (GlgX) [UIU17088.1]
  LLZ89_06960 (GlgX) [UIU19337.1]
  LLZ89_06965 (GlgB) [UIU19338.1]
CBM50
  LLZ89_23385 (LysM) [UIU17112.1]
  LLZ89_04450 [UIU18874.1]
  LLZ89_03300 (NlpD) [UIU20699.1]
  LLZ89_26815 (MepM) [UIU17741.1]

Name of this entry: Klebsiella michiganensis MIN-086.